Photosystem I in Pseudolabrys sp. FHR47

Genome GCF_005153485.1 (Alphaproteobacteria); 2 of 17 orthologous groups present.

- Ycf3, Photosystem I assembly protein Ycf3, contains TPR repeats (COG5713): E8Q40_RS18855 (WP_137045987.1, 204 aa)
- Ycf37, Photosystem I assembly protein Ycf37, contains TPR repeats (COG5714): E8Q40_RS07630 (WP_168197766.1, 2142 aa)
Not found in this genome: PsaA (COG5701), PsaB (COG5702), PsaC (COG5703), PsaD (COG5704), PsaE (COG5705), PsaF (COG5706), PsaI (COG5707), PsaJ (COG5708), PsaK (COG5709), PsaL (COG5710), PsaM (COG5711), Ycf4 (COG5712), Ycf33 (COG5715), LHCA5 (COG5743), PsaX (COG5745)
